Naphthalene degradation - Bacillus amyloliquefaciens XH7
KEGG pathway bxh00626
Organism: Bacillus amyloliquefaciens XH7 (Prokaryotes > Bacteria > Bacilli > Bacillus)
Derived from the reference map by orthology, which does not show that the pathway is active here.
Class: Metabolism > Xenobiotics biodegradation and metabolism

[Reactions]
- 1-Hydroxymethylnaphthalene => 1-Naphthaldehyde. 1-Hydroxymethylnaphthalene + NAD+ <=> 1-Naphthaldehyde + NADH + H+ (R06917, EC 1.1.1.1). Catalysed by S-(hydroxymethyl)glutathione dehydrogenase / alcohol dehydrogenase: BAXH7_00314, adhB (BAXH7_00533); alcohol dehydrogenase, propanol-preferring: BAXH7_01690.
- (2-Naphthyl)methanol => 2-Naphthaldehyde. (2-Naphthyl)methanol + NAD+ <=> 2-Naphthaldehyde + NADH + H+ (R06927, EC 1.1.1.1). Catalysed by S-(hydroxymethyl)glutathione dehydrogenase / alcohol dehydrogenase: BAXH7_00314, adhB; alcohol dehydrogenase, propanol-preferring: BAXH7_01690.
